UDP-N-acetyl-alpha-D-glucosamine biosynthesis in Platysternon megacephalum

Class: Nucleotide-sugar biosynthesis. Proteins placed by automatic annotation (unreviewed entries).

Sub-pathway: N-acetyl-alpha-D-glucosamine 1-phosphate from alpha-D-glucosamine 6-phosphate (route I)
Step 1 of 2: glucosamine-phosphate N-acetyltransferase (EC 2.3.1.4). Genes: DR999_PMT11922 (A0A4D9E3J3)
  D-glucosamine 6-phosphate + acetyl-CoA = N-acetyl-D-glucosamine 6-phosphate + CoA + H(+) [RHEA:10292]
Step 2 of 2: phosphoacetylglucosamine mutase (EC 5.4.2.3). Genes: DR999_PMT04022 (A0A4D9EWG8)
  N-acetyl-alpha-D-glucosamine 1-phosphate = N-acetyl-D-glucosamine 6-phosphate [RHEA:23804]

Sub-pathway: alpha-D-glucosamine 6-phosphate from D-fructose 6-phosphate
Step 1 of 1: glutamine--fructose-6-phosphate transaminase (isomerizing) (EC 2.6.1.16). Genes: DR999_PMT18200 (A0A4D9DRH9)
  D-fructose 6-phosphate + L-glutamine = D-glucosamine 6-phosphate + L-glutamate [RHEA:13237]
